A KEGG organism pathway
Organism: Micrococcus porci (Prokaryotes > Bacteria > Actinomycetota > Micrococcus)
Derived from the reference map by orthology, which does not show that the pathway is active here.

[Reactions]
  Malonyl-[acp] methyl ester => 3-Ketoglutaryl-[acp] methyl ester. Malonyl-[acp] methyl ester + Malonyl-[acyl-carrier protein] <=> 3-Ketoglutaryl-[acp] methyl ester + CO2 + Acyl-carrier protein (R10115, EC 2.3.1.179). Catalysed by 3-oxoacyl-[acyl-carrier-protein] synthase II: KW076_09660.
  3-Ketoglutaryl-[acp] methyl ester => 3-Hydroxyglutaryl-[acp] methyl ester. 3-Ketoglutaryl-[acp] methyl ester + NADPH + H+ <=> 3-Hydroxyglutaryl-[acp] methyl ester + NADP+ (R10116, EC 1.1.1.100). Catalysed by 3-oxoacyl-[acyl-carrier protein] reductase: fabG (KW076_02210), KW076_08170, fabG (KW076_08240).
  Glutaryl-[acp] methyl ester => 3-Ketopimeloyl-[acp] methyl ester. Glutaryl-[acp] methyl ester + Malonyl-[acyl-carrier protein] <=> 3-Ketopimeloyl-[acp] methyl ester + CO2 + Acyl-carrier protein (R10119, EC 2.3.1.179). Catalysed by 3-oxoacyl-[acyl-carrier-protein] synthase II: KW076_09660.
  3-Ketopimeloyl-[acp] methyl ester => 3-Hydroxypimeloyl-[acp] methyl ester. 3-Ketopimeloyl-[acp] methyl ester + NADPH + H+ <=> 3-Hydroxypimeloyl-[acp] methyl ester + NADP+ (R10120, EC 1.1.1.100). Catalysed by 3-oxoacyl-[acyl-carrier protein] reductase: fabG, KW076_08170.
  Biotin => Biotinyl-5'-AMP. ATP + Biotin <=> Diphosphate + Biotinyl-5'-AMP (R01074, EC 6.3.4.15). Catalysed by BirA family transcriptional regulator, biotin operon repressor / biotin---[acetyl-CoA-carboxylase] ligase: KW076_11430.
  Biotinyl-5'-AMP => Holo-[carboxylase]. Biotinyl-5'-AMP + Apo-[carboxylase] <=> AMP + Holo-[carboxylase] (R05145, EC 6.3.4.15). Catalysed by BirA family transcriptional regulator, biotin operon repressor / biotin---[acetyl-CoA-carboxylase] ligase: KW076_11430.

Name of this pathway: Biotin metabolism - Micrococcus porci
KEGG pathway mpor00780
Class: Metabolism > Metabolism of cofactors and vitamins
